B4galt1
Organism: Mus musculus (translated from human by orthology)
Identifier: P15535
Protein name: Beta-1,4-galactosyltransferase 1

Regulation collected from pathway and interaction resources:
1. Esr1 (Estrogen receptor) activates B4galt1 [SPIKE; PMID 14605097]
2. Myc (Myc proto-oncogene protein) inhibits B4galt1 [SPIKE; PMID 17093053]
3. Sp1 induces transcription of B4galt1 [ExTRI, HOCOMOCO, TRRUST, DoRothEA confidence A; PMID 17557191, 17656364]
4. E2f1 (Transcription factor E2F1) induces transcription of B4galt1 [HOCOMOCO, PAZAR, TFactS, DoRothEA confidence A; PMID 20538716]
5. Ets1 (Protein C-ets-1) induces transcription of B4galt1 [ExTRI, NTNU.Curated, PAZAR, DoRothEA confidence D; PMID 17656364]
6. Foxp3 (Forkhead box protein P3) regulates transcription of B4galt1 [HTRIdb; PMID 20554955]
7. Myc (Myc proto-oncogene protein) regulates transcription of B4galt1 [HTRIdb; PMID 18414489]
8. Nr1i2 (Nuclear receptor subfamily 1 group I member 2) induces transcription of B4galt1 [HTRI, HTRIdb, DoRothEA confidence D; PMID 19129222]
9. Tp63 (Tumor protein 63) induces transcription of B4galt1 [HOCOMOCO, HTRI, HTRIdb, PAZAR, DoRothEA confidence C; PMID 17521434]
10. Binding partners, no direction known: B4galt1 [HINT, HPRD; PMID 16157350, 19106107, 22740701, 30352055, 7744867]; Lalba [HINT, HPRD; PMID 11947697]